MapMan bin: RNA processing > organelle machinery > post-transcriptional gene expression regulation > plastidial transcript stability factor (HCF152)
Species: Ceratophyllum demersum
Database: MapMan bin assignment (PLAZA 5.0)
Identifier: 16.11.5.4
Parent bin: RNA processing > organelle machinery > post-transcriptional gene expression regulation

Genes assigned to this bin (1):
- CDE08G0924
